Organism: Glycine max
Source: MapMan bin assignment (MapMan store resource 533)

Genes assigned to this bin (6):
glyma.05g050300, LOC100777679, LOC100780554, LOC100782595, LOC100788028, LOC100794889

MapMan bin: Secondary metabolism > terpenoids > mevalonate pathway > 3-hydroxy-3-methylglutaryl-CoA synthase
Identifier: 9.1.1.2
Parent bin: Secondary metabolism > terpenoids > mevalonate pathway
